Organism: Oryza sativa Kitaake
Source: MapMan bin assignment (PLAZA 5.0)

Genes assigned to this bin (2):
- OsKitaake05g272300
- OsKitaake01g261500

MapMan bin: Cellular respiration > tricarboxylic acid cycle > mitochondrial NAD-dependent malate dehydrogenase
Identifier: 2.3.8
Parent bin: Cellular respiration > tricarboxylic acid cycle
